A KEGG organism pathway
Organism: Skermanella cutis (Prokaryotes > Bacteria > Alphaproteobacteria > Skermanella)
The steps and any description are KEGG's general ones. This genome's genes are matched to them by orthology.

## Reactions
* L-Glutamate => L-Glutamyl 5-phosphate. ATP + L-Glutamate <=> ADP + L-Glutamyl 5-phosphate (R00239, EC 2.7.2.11). Catalysed by glutamate 5-kinase: IGS68_21385.
* L-Glutamyl 5-phosphate => L-Glutamate 5-semialdehyde. L-Glutamate 5-semialdehyde + Orthophosphate + NADP+ <=> L-Glutamyl 5-phosphate + NADPH + H+ (R03313, EC 1.2.1.41). Catalysed by glutamate-5-semialdehyde dehydrogenase: IGS68_21395.

Name of this pathway: Carbapenem biosynthesis - Skermanella cutis
KEGG pathway skt00332
Class: Metabolism > Biosynthesis of other secondary metabolites
